A KEGG organism pathway
Organism: Nyctereutes procyonoides (raccoon dog) (Eukaryotes > Animals > Mammals > Carnivora)
Derived from the reference map by orthology, which does not show that the pathway is active here.

## Reaction sequence 1
1. D-Fructose 6-phosphate => D-Glucosamine 6-phosphate. L-Glutamine + D-Fructose 6-phosphate <=> L-Glutamate + D-Glucosamine 6-phosphate (R00768, EC 2.6.1.16). Catalysed by glutamine---fructose-6-phosphate transaminase (isomerizing): GFPT2 (129494669), GFPT1 (129511393).
2. D-Glucosamine 6-phosphate => N-Acetyl-D-glucosamine 6-phosphate. Acetyl-CoA + D-Glucosamine 6-phosphate <=> CoA + N-Acetyl-D-glucosamine 6-phosphate (R02058, EC 2.3.1.4). Catalysed by glucosamine-phosphate N-acetyltransferase: GNPNAT1 (129496045).
3. N-Acetyl-D-glucosamine 6-phosphate <=> N-Acetyl-alpha-D-glucosamine 1-phosphate (R08193, EC 5.4.2.3). Catalysed by phosphoacetylglucosamine mutase: PGM3 (129512463).
4. N-Acetyl-alpha-D-glucosamine 1-phosphate => UDP-N-acetyl-alpha-D-glucosamine. UTP + N-Acetyl-alpha-D-glucosamine 1-phosphate <=> Diphosphate + UDP-N-acetyl-alpha-D-glucosamine (R00416, EC 2.7.7.23). Catalysed by UDP-N-acetylglucosamine/UDP-N-acetylgalactosamine diphosphorylase: 129498048, UAP1L1 (129505864), UAP1 (129515371).

## Reaction sequence 2
1. alpha-D-Glucose => alpha-D-Glucose 6-phosphate. ATP + alpha-D-Glucose <=> ADP + alpha-D-Glucose 6-phosphate (R01786, EC 2.7.1.1, 2.7.1.2). Catalysed by hexokinase: HK2 (129501364), HK3 (129509465), HK1 (129509549), HKDC1 (129509769), 129518136; glucokinase: GCK (129515614).
2. alpha-D-Glucose 6-phosphate <=> D-Glucose 1-phosphate. D-Glucose 1-phosphate <=> alpha-D-Glucose 6-phosphate (R00959, EC 5.4.2.2). Catalysed by phosphoglucomutase: PGM1 (129497163); phosphoglucomutase / phosphopentomutase: PGM2 (129510178).
3. D-Glucose 1-phosphate <=> UDP-glucose. UTP + D-Glucose 1-phosphate <=> Diphosphate + UDP-glucose (R00289, EC 2.7.7.9). Catalysed by UTP--glucose-1-phosphate uridylyltransferase: UGP2 (129511469).

## Reaction sequence 3
1. D-Mannose => D-Mannose 6-phosphate. ATP + D-Mannose <=> ADP + D-Mannose 6-phosphate (R01326, EC 2.7.1.1). Catalysed by hexokinase: HK2, HK3, HK1, HKDC1, 129518136.
2. D-Mannose 6-phosphate <=> D-Mannose 1-phosphate (R01818, EC 5.4.2.8). Catalysed by phosphomannomutase: PMM1 (129511599), PMM2 (129519497).
3. D-Mannose 1-phosphate <=> GDP-mannose. GTP + D-Mannose 1-phosphate <=> Diphosphate + GDP-mannose (R00885, EC 2.7.7.13). Catalysed by mannose-1-phosphate guanylyltransferase: GMPPB (129521853), GMPPA (129523002).

## Reaction sequence 4
1. alpha-D-Galactose => alpha-D-Galactose 1-phosphate. ATP + alpha-D-Galactose <=> ADP + alpha-D-Galactose 1-phosphate (R01092, EC 2.7.1.6). Catalysed by galactokinase: GALK1 (129505616).
2. alpha-D-Galactose 1-phosphate <=> UDP-alpha-D-galactose. UDP-glucose + alpha-D-Galactose 1-phosphate <=> D-Glucose 1-phosphate + UDP-alpha-D-galactose (R00955, EC 2.7.7.12). Catalysed by UDPglucose--hexose-1-phosphate uridylyltransferase: GALT (129495289).

## Reaction sequence 5
1. L-Fucose => L-Fucose 1-phosphate. ATP + L-Fucose <=> ADP + L-Fucose 1-phosphate (R03161, EC 2.7.1.52). Catalysed by fucokinase: FCSK (129496825).
2. L-Fucose 1-phosphate <=> GDP-L-fucose. GTP + L-Fucose 1-phosphate <=> Diphosphate + GDP-L-fucose (R01951, EC 2.7.7.30). Catalysed by fucose-1-phosphate guanylyltransferase: FPGT (129520167).

## Reaction sequence 6 (genes listed for only part of it)
1. UDP-glucose => UDP-glucuronate. UDP-glucose + H2O + 2 NAD+ <=> UDP-glucuronate + 2 NADH + 2 H+ (R00286, EC 1.1.1.22). Catalysed by UDPglucose 6-dehydrogenase: 129501400, UGDH (129510496).
2. UDP-glucuronate => UDP-D-xylose. UDP-glucuronate <=> UDP-D-xylose + CO2 (R01384, EC 4.1.1.35). Catalysed by UDP-glucuronate decarboxylase: UXS1 (129511779).
3. UDP-D-xylose <=> UDP-L-arabinose. Reaction R01473. No gene is listed for this step.

## Further reactions
* N-Acetyl-alpha-D-galactosamine 1-phosphate <=> UDP-N-acetyl-D-galactosamine. UTP + N-Acetyl-alpha-D-galactosamine 1-phosphate <=> Diphosphate + UDP-N-acetyl-D-galactosamine (R10183, EC 2.7.7.83). Catalysed by UDP-N-acetylglucosamine/UDP-N-acetylgalactosamine diphosphorylase: 129498048, UAP1L1, UAP1.
* N-Acetyl-D-glucosamine => N-Acetyl-D-glucosamine 6-phosphate. ATP + N-Acetyl-D-glucosamine <=> ADP + N-Acetyl-D-glucosamine 6-phosphate (R01201, EC 2.7.1.59). Catalysed by N-acetylglucosamine kinase: NAGK (129501463).
* D-Fructose 6-phosphate <=> D-Mannose 6-phosphate. D-Mannose 6-phosphate <=> D-Fructose 6-phosphate (R00772, EC 5.3.1.8). Catalysed by mannose-6-phosphate isomerase: MPI (129506288).
* UDP-glucose <=> UDP-alpha-D-galactose (R00291, EC 5.1.3.2). Catalysed by UDP-glucose 4-epimerase: GALE (129514052).
* D-Glucosamine 6-phosphate => D-Fructose 6-phosphate. D-Glucosamine 6-phosphate + H2O <=> D-Fructose 6-phosphate + Ammonia (R00765, EC 3.5.99.6). Catalysed by glucosamine-6-phosphate deaminase: GNPDA1 (129513397), GNPDA2 (129519268).
* Chitin => N-Acetyl-D-glucosamine. Chitin + H2O <=> N-Acetyl-D-glucosamine + Chitin (R01206, EC 3.2.1.14). Catalysed by chitinase: CHIA (129520029).
* N-Acetyl-D-glucosamine <=> N-Acetyl-D-mannosamine (R01207, EC 5.1.3.8). Catalysed by N-acylglucosamine 2-epimerase: RENBP (129518900).
* N-Acetyl-D-mannosamine => N-Acetyl-D-mannosamine 6-phosphate. ATP + N-Acetyl-D-mannosamine <=> ADP + N-Acetyl-D-mannosamine 6-phosphate (R02705, EC 2.7.1.60). Catalysed by bifunctional UDP-N-acetylglucosamine 2-epimerase / N-acetylmannosamine kinase: GNE (129494960).
* N-Acetyl-D-glucosamine 6-phosphate => D-Glucosamine 6-phosphate. N-Acetyl-D-glucosamine 6-phosphate + H2O <=> D-Glucosamine 6-phosphate + Acetate (R02059, EC 3.5.1.25). Catalysed by N-acetylglucosamine-6-phosphate deacetylase: AMDHD2 (129520290).
* D-Glucosamine => D-Glucosamine 6-phosphate. ATP + D-Glucosamine <=> ADP + D-Glucosamine 6-phosphate (R01961, EC 2.7.1.1). Catalysed by hexokinase: HK2, HK3, HK1, HKDC1, 129518136.
* Chitin => Chitobiose. Chitin + H2O <=> Chitobiose + Chitin (R02334, EC 3.2.1.14). Catalysed by chitinase: CHIA.
* Chitobiose => N-Acetyl-D-glucosamine. Chitobiose + H2O <=> 2 N-Acetyl-D-glucosamine (R00022, EC 3.2.1.52). Catalysed by hexosaminidase: HEXA (129506323), HEXB (129514081).
* alpha-D-Glucose 6-phosphate <=> beta-D-Fructose 6-phosphate (R02740, EC 5.3.1.9). Catalysed by glucose-6-phosphate isomerase: GPI (129499892), 129505241.
* alpha-D-Glucose 6-phosphate <=> D-Fructose 6-phosphate (R13199, EC 5.3.1.9). Catalysed by glucose-6-phosphate isomerase: GPI, 129505241.
* D-Fructose => D-Fructose 6-phosphate. ATP + D-Fructose <=> ADP + D-Fructose 6-phosphate (R00760, EC 2.7.1.1). Catalysed by hexokinase: HK2, HK3, HK1, HKDC1, 129518136.
* N-Acetyl-D-galactosamine => N-Acetyl-alpha-D-galactosamine 1-phosphate. N-Acetyl-D-galactosamine + ATP <=> N-Acetyl-alpha-D-galactosamine 1-phosphate + ADP (R08967, EC 2.7.1.157). Catalysed by N-acetylgalactosamine kinase: GALK2 (129506302).

Name of this pathway: Amino sugar and nucleotide sugar metabolism - Nyctereutes procyonoides (raccoon dog)
KEGG pathway npo00520
Class: Metabolism > Glycan biosynthesis and metabolism

## Modules complete in this genome
* UDP-Glc biosynthesis, Glc => UDP-Glc (M00549)
* UDP-Gal biosynthesis, Gal => UDP-Gal (M00554)
* UDP-GlcNAc biosynthesis, eukaryotes, Fru-6P => UDP-GlcNAc (M00892)
* UDP-GlcNAc biosynthesis, GlcNAc => UDP-GlcNAc (M01003)
* GDP-Man biosynthesis, Man => GDP-Man (M01015)
* GDP-L-Fuc biosynthesis, L-Fuc => GDP-L-Fuc (M01001)
* GDP-Man biosynthesis, Fru-6P => GDP-Man (M01000)
